Organism: Ketobacter alkanivorans. Proteins placed by automatic annotation (unreviewed entries).

Sub-pathway: glutaryl-CoA from L-lysine
Step 6 of 6: dihydrolipoyllysine-residue succinyltransferase (EC 2.3.1.61). Genes: Kalk_01945 (A0A2K9LG89)
  N(6)-[(R)-dihydrolipoyl]-L-lysyl-[protein] + succinyl-CoA = N(6)-[(R)-S(8)-succinyldihydrolipoyl]-L-lysyl-[protein] + CoA [RHEA:15213]

Pathway: L-lysine degradation via saccharopine pathway (amino-acid degradation) in Ketobacter alkanivorans.
